Organism: Cecembia lonarensis LW9. Proteins placed by automatic annotation (unreviewed entries).

Sub-pathway: L-threonine from L-aspartate
Step 1 of 5: aspartate kinase (EC 2.7.2.4). Genes: lysC_2 (B879_01103, K1L6C9), lysC_1 (B879_00814, K1L786)
  L-aspartate + ATP = 4-phospho-L-aspartate + ADP [RHEA:23776]
Step 1 of 5: aspartate kinase (EC 2.7.2.4); homoserine dehydrogenase (EC 1.1.1.3). Genes: thrA (B879_00383, K1LFX7)
  L-aspartate + ATP = 4-phospho-L-aspartate + ADP [RHEA:23776]
  L-homoserine + NAD(+) = L-aspartate 4-semialdehyde + NADH + H(+) [RHEA:15757]
  L-homoserine + NADP(+) = L-aspartate 4-semialdehyde + NADPH + H(+) [RHEA:15761]
Step 2 of 5: aspartate-semialdehyde dehydrogenase (EC 1.2.1.11). Genes: asd (B879_02725, K1KWY1)
  L-aspartate 4-semialdehyde + phosphate + NADP(+) = 4-phospho-L-aspartate + NADPH + H(+) [RHEA:24284]
Step 4 of 5: homoserine kinase (EC 2.7.1.39). Genes: thrB (B879_00382, K1L8V5)
  L-homoserine + ATP = O-phospho-L-homoserine + ADP + H(+) [RHEA:13985]
Step 5 of 5: threonine synthase (EC 4.2.3.1). Genes: thrC (B879_00381, K1L3R4)
  O-phospho-L-homoserine + H2O = L-threonine + phosphate [RHEA:10840]

Pathway: L-threonine biosynthesis (amino-acid biosynthesis) in Cecembia lonarensis LW9.
